Isopentenyl diphosphate biosynthesis via mevalonate pathway in Mikania micrantha

Class: Isoprenoid biosynthesis. Proteins placed by automatic annotation (unreviewed entries).

Sub-pathway: isopentenyl diphosphate from (R)-mevalonate
Step 1 of 3: mevalonate kinase (EC 2.7.1.36). Genes: E3N88_24012 (A0A5N6NEW2), E3N88_24001 (A0A5N6NGI3)
  (R)-mevalonate + ATP = (R)-5-phosphomevalonate + ADP + H(+) [RHEA:17065]

Not placed at a step:
Other members. Genes: E3N88_42415 (A0A5N6LHZ5), E3N88_27142 (A0A5N6MWI7)
